EMBL GEMs Microvirga vignae BR3299: Arginine and proline metabolism
Organism: Microvirga vignae BR3299
34 reactions and 37 genes.
The model file names no subsystems; reactions are grouped by the subsystem or pathway that their identifiers have in BiGG, VMH, KEGG or MetaCyc, so a group may be only a fragment of its pathway.

1. Acetylornithine deacetylase (ACODA), EC 3.5.1.16
   N2-Acetyl-L-ornithine + H2O → Acetate + Ornithine  (cytosol)
   Genes: WP_047189282.1

2. Ornithine carbamoyltransferase (OCBT), EC 2.1.3.3
   Carbamoyl phosphate + Ornithine ⇌ L-Citrulline + H+ + Phosphate  (cytosol)
   Genes: WP_047189284.1

3. Argininosuccinate synthase (ARGSS), EC 6.3.4.5
   L-Aspartate + ATP + L-Citrulline → AMP + N(omega)-(L-Arginino)succinate + H+ + Diphosphate  (cytosol)
   Genes: WP_047188120.1 or WP_047191759.1

4. Argininosuccinate lyase (ARGSL), EC 4.3.2.1
   N(omega)-(L-Arginino)succinate ⇌ L-Arginine + Fumarate  (cytosol)
   Genes: WP_047187746.1 or WP_047191619.1 or WP_047192235.1

5. L Arginine pyruvate transaminase (ARUH), EC 2.6.1.84
   L-Arginine + Pyruvate ⇌ L-Alanine + 2-Oxoarginine  (cytosol)

6. Oxoarginine decarboxylase (OARGDC), EC 4.1.1.75
   H+ + 2-Oxoarginine → CO2 + 4-Guanidinobutanal  (cytosol)

7. 4 Guanidinobutanoate (GDBTALDH), EC 1.2.1.54
   H2O + NAD+ + 4-Guanidinobutanal → 2 H+ + NADH + 4 Guanidinobutanoate  (cytosol)
   Genes: WP_047192333.1

8. 4-Guanidinobutanoate amidinohydrolase (GUDBUTNAH), EC 3.5.3.7
   H2O + 4 Guanidinobutanoate → 4-Aminobutanoate + Urea  (cytosol)
   Genes: WP_047191613.1

9. 4-aminobutyrate transaminase (ABTA), EC 2.6.1.19
   4-Aminobutanoate + 2-Oxoglutarate → L-Glutamate + Succinic semialdehyde  (cytosol)
   Genes: WP_047189285.1

10. N-acetylglutamate synthase (ACGS), EC 2.3.1.1
   Acetyl-CoA + L-Glutamate → N-Acetyl-L-glutamate + CoA + H+  (cytosol)
   Genes: WP_047187819.1

11. Acetylglutamate kinase (ACGK), EC 2.7.2.8
   N-Acetyl-L-glutamate + ATP → N-Acetyl-L-glutamyl 5-phosphate + ADP  (cytosol)
   Genes: WP_047187651.1

12. N-acetyl-g-glutamyl-phosphate reductase (AGPR), EC 1.2.1.38
   N-Acetyl-L-glutamate 5-semialdehyde + NADP+ + Phosphate ⇌ N-Acetyl-L-glutamyl 5-phosphate + H+ + NADPH  (cytosol)
   Genes: WP_084731264.1

13. Acetylornithine transaminase (ACOTA), EC 2.6.1.11
   N2-Acetyl-L-ornithine + 2-Oxoglutarate ⇌ N-Acetyl-L-glutamate 5-semialdehyde + L-Glutamate  (cytosol)
   Genes: WP_047189285.1

14. N-acetylornithine deacetylase (NACODA)
   N-Acetyl-L-glutamate 5-semialdehyde + H2O → Acetate + L-Glutamate 5-semialdehyde  (cytosol)
   Genes: WP_047189282.1

15. L-glutamate 5-semialdehyde dehydratase (spontaneous) (G5SADs)
   L-Glutamate 5-semialdehyde → 1-Pyrroline-5-carboxylate + H+ + H2O  (cytosol)
   Genes: none (spontaneous)

16. 1-pyrroline-5-carboxylate dehydrogenase (P5CD), EC 1.5.1.12
   1-Pyrroline-5-carboxylate + 2 H2O + NAD+ → L-Glutamate + H+ + NADH  (cytosol)
   Genes: WP_047190095.1

17. Glutamate 5-kinase (GLU5K), EC 2.7.2.11
   ATP + L-Glutamate → ADP + L-Glutamate 5-phosphate  (cytosol)
   Genes: WP_047191301.1 or WP_047192372.1

18. Glutamate-5-semialdehyde dehydrogenase (G5SD), EC 1.2.1.41
   L-Glutamate 5-phosphate + H+ + NADPH → L-Glutamate 5-semialdehyde + NADP+ + Phosphate  (cytosol)
   Genes: WP_047191300.1

19. Pyrroline-5-carboxylate reductase (P5CR), EC 1.5.1.2
   1-Pyrroline-5-carboxylate + 2 H+ + NADPH → NADP+ + L-Proline  (cytosol)
   Genes: WP_047188249.1

20. Proline dehydrogenase (PROD2), EC 1.5.99.8
   FAD + L-Proline → 1-Pyrroline-5-carboxylate + FADH2 + H+  (cytosol)
   Genes: WP_047190095.1

21. Gamma-hydroxybutyrate dehydrogenase (NADH) (GHBDHx), EC 1.1.1.61
   H+ + NADH + Succinic semialdehyde ⇌ Gamma-hydroxybutyrate + NAD+  (cytosol)
   Genes: WP_047187465.1

22. Succinate-semialdehyde dehydrogenase (NAD) (SSALx), EC 1.2.1.24
   H2O + NAD+ + Succinic semialdehyde → 2 H+ + NADH + Succinate  (cytosol)
   Genes: WP_047190592.1 or WP_047191443.1 or WP_047192413.1 or WP_084731253.1

23. Succinate-semialdehyde dehydrogenase (NADP) (SSALy), EC 1.2.1.79
   H2O + NADP+ + Succinic semialdehyde → 2 H+ + NADPH + Succinate  (cytosol)
   Genes: WP_047187445.1 or WP_047188811.1 or WP_047190592.1 or WP_047191443.1 or WP_047192413.1 or WP_047192782.1

24. Arginine succinyltransferase (AST), EC 2.3.1.109
   L-Arginine + Succinyl-CoA → CoA + H+ + N2-Succinyl-L-arginine  (cytosol)

25. Succinylarginine dihydrolase (SADH), EC 3.5.3.23
   2 H+ + 2 H2O + N2-Succinyl-L-arginine → CO2 + 2 Ammonium + N2-Succinyl-L-ornithine  (cytosol)
   Genes: WP_047189285.1

26. Succinylornithine transaminase (SOTA), EC 2.6.1.81
   2-Oxoglutarate + N2-Succinyl-L-ornithine → L-Glutamate + N2-Succinyl-L-glutamate 5-semialdehyde  (cytosol)
   Genes: WP_047189285.1

27. Succinylglutamic semialdehyde dehydrogenase (SGSAD), EC 1.2.1.71
   H2O + NAD+ + N2-Succinyl-L-glutamate 5-semialdehyde → 2 H+ + NADH + N2-Succinyl-L-glutamate  (cytosol)

28. Succinylglutamate desuccinylase (SGDS), EC 3.5.1.96
   H2O + N2-Succinyl-L-glutamate → L-Glutamate + Succinate  (cytosol)

29. Ornithine cyclodeaminase (ORNCD), EC 4.3.1.12
   Ornithine → Ammonium + L-Proline  (cytosol)
   Genes: WP_047189379.1 or WP_047191383.1 or WP_047192665.1

30. Ornithine Decarboxylase (ORNDC), EC 4.1.1.17
   H+ + Ornithine → CO2 + Putrescine  (cytosol)
   Genes: WP_047192785.1

31. Putrescine Transaminase (PTRCTA), EC 2.6.1.82
   2-Oxoglutarate + Putrescine → 4-Aminobutanal + L-Glutamate  (cytosol)

32. Aminobutyraldehyde dehydrogenase (ABUTD), EC 1.2.1.3
   4-Aminobutanal + H2O + NAD+ → 4-Aminobutanoate + 2 H+ + NADH  (cytosol)
   Genes: WP_047190764.1 or WP_047191173.1

33. Aminopeptidase (pro-gly) (AMPTASEPG)
   H2O + L-Prolinylglycine → Glycine + L-Proline  (cytosol)
   Genes: WP_047187680.1 or WP_047189518.1 or WP_047192084.1

34. Carbamoyl-phosphate synthase (glutamine-hydrolysing) (CBPS), EC 6.3.5.5
   2 ATP + L-Glutamine + H2O + Bicarbonate → 2 ADP + Carbamoyl phosphate + L-Glutamate + 2 H+ + Phosphate  (cytosol)
   Genes: WP_047188343.1 or (WP_047188287.1 and WP_047188343.1)